Saccharomyces cerevisiae M3707 Dikaryon (SacceM3707_1)

Carbohydrate-active enzymes of this genome, by CAZy family (JGI protein ids).
Taxonomy ID: 1149757
Lineage: cellular organisms; Eukaryota; Opisthokonta; Fungi; Dikarya; Ascomycota; saccharomyceta; Saccharomycotina; Saccharomycetes; Saccharomycetales; Saccharomycetaceae; Saccharomyces; Saccharomyces cerevisiae
PMID: 23792743
Glycoside Hydrolases (GH) in 57 proteins; GlycosylTransferases (GT) in 68 proteins; Carbohydrate Esterases (CE) in 2 proteins; Auxiliary Activitys (AA) in 7 proteins; Carbohydrate-Binding Modules (CBM) in 15 proteins

GH5 (5): 30875; 36015; 33334; 31267; 35722
GH13 (6): 37784; 36555; 38817; 38799; 37793; 38795
GH13+GH133 (1): 32417
GH15 (1): 36177
GH16 (3): 37932; 33722; 32450
GH17 (4): 37805; 37801; 31766; 33949
GH18 (1): 37036
GH18+CBM19 (1): 35702
GH27 (1): 41137
GH28 (1): 37341
GH31 (1): 33588
GH32 (1): 36266
GH37 (2): 33255; 30498
GH38 (1): 34132
GH47 (3): 37376; 36732; 35256
GH63 (1): 33946
GH65 (1): 32626
GH72 (3): 31907; 31711; 31559
GH72+CBM43 (2): 31763; 35787
GH76 (2): 31871; 35089
GH81 (2): 38628; 34346
GH132 (5): 34547; 36424; 35208; 36210; 31859
GHnc (5): 30573; 38713; 31933; 33369; 36842
GT1 (3): 38343; 33357; 33979
GT2 (5): 32419; 34720; 33285; 33306; 32983
GT3 (2): 37665; 35663
GT4 (3): 32912; 34004; 34517
GT8 (3): 35227; 31093; 36451
GT15 (9): 35232; 36455; 36895; 33564; 33554; 31385; 34487; 36155; 32737
GT20 (4): 33446; 30602; 32359; 31832
GT22 (4): 34402; 31327; 34750; 34113
GT24 (1): 31072
GT32 (4): 33494; 37454; 32741; 33968
GT33 (1): 33421
GT34 (2): 30854; 36503
GT35 (1): 32448
GT39 (7): 30367; 31092; 77834; 37914; 77751; 38209; 37356
GT48 (3): 35784; 31765; 33873
GT50 (1): 37538
GT57 (2): 31509; 31427
GT58 (1): 82405
GT59 (1): 37873
GT62 (3): 32732; 38481; 32381
GT66 (1): 33941
GT71 (6): 37287; 34277; 33275; 36507; 36051; 27527
GT76 (1): 33260
CE4 (2): 35735; 35731
AA1 (3): 37755; 36862; 32136
AA2 (1): 35237
AA6 (3): 38096; 33327; 30539
CBM18+GH16 (2): 38487; 38312
CBM21 (4): 37202; 35686; 36103; 31283
CBM48 (5): 34207; 34694; 37246; 32925; 35345
CBM48+GH13 (1): 37306